A KEGG organism pathway
Organism: Trichosurus vulpecula (common brushtail) (Eukaryotes > Animals > Mammals > other Metatheria)
Projected from a reference pathway through KEGG orthologs, so not all of it need apply to this organism.

## Genes
  MNAT1 (118828715): CDK-activating kinase assembly factor MAT1 [K10842]
  POLR2M (118828855): protein GRINL1A [K21987]
  118829122: UV-stimulated scaffold protein A [K23720]
  POLE2 (118829871): DNA polymerase epsilon subunit 2 [K02325; EC 2.7.7.7]
  ERCC6 (118829979): DNA excision repair protein ERCC-6 [K10841]
  XPC (118830965): DNA repair protein complementing XP-C cells [K10838]
  RAD23B (118831042): UV excision repair protein RAD23 homolog B isoform X1 [K10839]
  ERCC4 (118831403): DNA repair endonuclease XPF [K10848; EC 3.1.-.-]
  CETN2 (118832599): centrin-2 isoform X1 [K10840]
  CUL4B (118832615): cullin-4B isoform X1 [K10609]
  POLR2K (118833493): DNA-directed RNA polymerases I, II, and III subunit RPABC4 [K03009]
  RAD23A (118833520): UV excision repair protein RAD23 homolog A [K10839]
  118833523: DNA-directed RNA polymerase II subunit RPB3 [K03011]
  GTF2H3 (118833754): general transcription factor IIH subunit 3 isoform X1 [K03143]
  XPA (118834059): DNA repair protein complementing XP-A cells isoform X1 [K10847]
  118834424: centrin-2 [K10840]
  CDK7 (118834534): cyclin-dependent kinase 7 isoform X1 [K02202; EC 2.7.11.22, 2.7.11.23]
  CCNH (118834614): cyclin-H [K06634]
  ERCC8 (118834925): DNA excision repair protein ERCC-8 [K10570]
  RFC3 (118835353): replication factor C subunit 3 [K10756]
  RPA2 (118837951): replication protein A 32 kDa subunit [K10739]
  ERCC2 (118838238): general transcription and DNA repair factor IIH helicase subunit XPD [K10844; EC 5.6.2.3]
  ERCC3 (118838969): general transcription and DNA repair factor IIH helicase subunit XPB [K10843; EC 5.6.2.4]
  POLR2I (118839059): DNA-directed RNA polymerase II subunit RPB9 isoform X1 [K03017]
  POLR2D (118839356): DNA-directed RNA polymerase II subunit RPB4 [K03012]
  POLD1 (118839934): DNA polymerase delta catalytic subunit [K02327; EC 2.7.7.7]
  LIG1 (118840079): DNA ligase 1 [K10747; EC 6.5.1.1, 6.5.1.6, 6.5.1.7]
  POLD3 (118840207): DNA polymerase delta subunit 3 isoform X1 [K03504]
  PCNA (118840675): proliferating cell nuclear antigen [K04802]
  POLR2C (118842993): DNA-directed RNA polymerase II subunit RPB3 [K03011]
  POLD2 (118843535): DNA polymerase delta subunit 2 [K02328]
  118843632: DNA-directed RNA polymerase II subunit RPB4 [K03012]
  POLE4 (118843732): DNA polymerase epsilon subunit 4 [K03506; EC 2.7.7.7]
  118844081: UV excision repair protein RAD23 [K10839]
  POLE3 (118844858): DNA polymerase epsilon subunit 3 [K02326; EC 2.7.7.7]
  RFC4 (118845566): replication factor C subunit 4 [K10755]
  POLE (118845578): DNA polymerase epsilon catalytic subunit A [K02324; EC 2.7.7.7]
  CUL4A (118845870): cullin-4A [K10609]
  ERCC5 (118846208): DNA repair protein complementing XP-G cells isoform X1 [K10846]
  POLR2E (118846560): DNA-directed RNA polymerases I, II, and III subunit RPABC1 [K03013]
  RFC5 (118848064): replication factor C subunit 5 [K10756]
  118848868: DNA polymerase epsilon subunit 3 [K02326; EC 2.7.7.7]
  118849582: DNA-directed RNA polymerases I, II, and III subunit RPABC5 [K03007]
  RPA3 (118849757): replication protein A 14 kDa subunit [K10740]
  POLR2F (118850398): DNA-directed RNA polymerases I, II, and III subunit RPABC2 [K03014]
  118850856: transcription initiation factor TFIIH subunit 1 [K03141]
  118851876: centrin-2 [K10840]
  RBX1 (118852353): E3 ubiquitin-protein ligase RBX1 [K03868; EC 2.3.2.32]
  RFC1 (118852670): replication factor C subunit 1 [K10754]
  POLD4 (118852793): DNA polymerase delta subunit 4 [K03505]
  GTF2H1 (118852967): general transcription factor IIH subunit 1 [K03141]
  DDB1 (118853123): DNA damage-binding protein 1 [K10610]
  DDB2 (118853234): DNA damage-binding protein 2 [K10140]
  POLR2G (118853561): DNA-directed RNA polymerase II subunit RPB7 [K03015]
  POLR2L (118853769): DNA-directed RNA polymerases I, II, and III subunit RPABC5 [K03007]
  GTF2H2 (118854085): general transcription factor IIH subunit 2 isoform X1 [K03142]
  POLR2B (118854241): DNA-directed RNA polymerase II subunit RPB2 [K03010; EC 2.7.7.6]
  118854814: replication factor A3 [K10740]
  UVSSA (118855314): UV-stimulated scaffold protein A [K23720]
  118855461: DNA-directed RNA polymerases I, II, and III subunit RPABC5 [K03007]
  POLR2H (118855741): DNA-directed RNA polymerases I, II, and III subunit RPABC3 [K03016]
  RFC2 (118855864): replication factor C subunit 2 [K10755]
  118855885: cullin 4 [K10609]
  GTF2H5 (118856370): general transcription factor IIH subunit 5 [K10845]
  POLR2A (118856531): DNA-directed RNA polymerase II subunit RPB1 [K03006; EC 2.7.7.6]
  GTF2H4 (118856559): general transcription factor IIH subunit 4 [K03144]
  RPA1 (118856573): replication protein A 70 kDa DNA-binding subunit [K07466]
  POLR2J (118857014): DNA-directed RNA polymerase II subunit RPB11-a [K03008]

The pathway described above: Nucleotide excision repair - Trichosurus vulpecula (common brushtail)
KEGG pathway tvp03420
Class: Genetic Information Processing > Replication and repair

Nucleotide excision repair (NER) is a mechanism to recognize and repair bulky DNA damage caused by compounds, environmental carcinogens, and exposure to UV-light. In humans hereditary defects in the NER pathway are linked to at least three diseases: xeroderma pigmentosum (XP), Cockayne syndrome (CS), and trichothiodystrophy (TTD). The repair of damaged DNA involves at least 30 polypeptides within two different sub-pathways of NER known as transcription-coupled repair (TCR-NER) and global genome repair (GGR-NER). TCR refers to the expedited repair of lesions located in the actively transcribed strand of genes by RNA polymerase II (RNAP II). In GGR-NER the first step of damage recognition involves XPC-hHR23B complex together with XPE complex (in prokaryotes, uvrAB complex). The following steps of GGR-NER and TCR-NER are similar.

## Related pathways
  RNA polymerase; Ubiquitin mediated proteolysis
